A KEGG organism pathway
Organism: Sporomusa malonica (Prokaryotes > Bacteria > other Bacillota > Sporomusa)
Derived from the reference map by orthology, which does not show that the pathway is active here.
Only part of this genome's gene assignments is listed here.

Genes:
* ddlA (SMWOGL2_08460): D-alanine-D-alanine ligase [K01921; EC 6.3.2.4]

The pathway described above: Vancomycin resistance - Sporomusa malonica
KEGG pathway smaw01502
Class: Human Diseases > Drug resistance: antimicrobial
